A KEGG organism pathway
Organism: Ictalurus punctatus (channel catfish) (Eukaryotes > Animals > Fishes > Siluriformes)
The steps and any description are KEGG's general ones. This genome's genes are matched to them by orthology.

Reaction sequence 1:
1) GTP => Formamidopyrimidine nucleoside triphosphate. GTP + H2O <=> Formamidopyrimidine nucleoside triphosphate (R00428, EC 3.5.4.16). Catalysed by GTP cyclohydrolase IA: gch1 (108269774), gch2 (108274278).
2) Formamidopyrimidine nucleoside triphosphate => 2,5-Diaminopyrimidine nucleoside triphosphate. Formamidopyrimidine nucleoside triphosphate + H2O <=> 2,5-Diaminopyrimidine nucleoside triphosphate + Formate (R05046, EC 3.5.4.16). Catalysed by GTP cyclohydrolase IA: gch1, gch2.
3) 2,5-Diaminopyrimidine nucleoside triphosphate <=> 2,5-Diamino-6-(5'-triphosphoryl-3',4'-trihydroxy-2'-oxopentyl)-amino-4-oxopyrimidine (R05048, EC 3.5.4.16). Catalysed by GTP cyclohydrolase IA: gch1, gch2.
4) 2,5-Diamino-6-(5'-triphosphoryl-3',4'-trihydroxy-2'-oxopentyl)-amino-4-oxopyrimidine => 7,8-Dihydroneopterin 3'-triphosphate. 7,8-Dihydroneopterin 3'-triphosphate + H2O <=> 2,5-Diamino-6-(5'-triphosphoryl-3',4'-trihydroxy-2'-oxopentyl)-amino-4-oxopyrimidine (R04639, EC 3.5.4.16). Catalysed by GTP cyclohydrolase IA: gch1, gch2.
5) 7,8-Dihydroneopterin 3'-triphosphate => 6-Pyruvoyltetrahydropterin. 7,8-Dihydroneopterin 3'-triphosphate <=> 6-Pyruvoyltetrahydropterin + Triphosphate (R04286, EC 4.2.3.12). Catalysed by 6-pyruvoyltetrahydropterin/6-carboxytetrahydropterin synthase: pts (108273412).
6) 6-Pyruvoyltetrahydropterin => Tetrahydrobiopterin. Tetrahydrobiopterin + 2 NADP+ <=> 6-Pyruvoyltetrahydropterin + 2 NADPH + 2 H+ (R08208, EC 1.1.1.153). Catalysed by sepiapterin reductase: spra (100528817).

Reaction sequence 2:
1) GTP => (8S)-3',8-Cyclo-7,8-dihydroguanosine 5'-triphosphate. GTP + S-Adenosyl-L-methionine + Reduced acceptor <=> (8S)-3',8-Cyclo-7,8-dihydroguanosine 5'-triphosphate + 5'-Deoxyadenosine + L-Methionine + Acceptor (R09394, EC 4.1.99.22). Catalysed by GTP 3',8-cyclase / cyclic pyranopterin monophosphate synthase: mocs1 (108269907).
2) (8S)-3',8-Cyclo-7,8-dihydroguanosine 5'-triphosphate => Precursor Z. (8S)-3',8-Cyclo-7,8-dihydroguanosine 5'-triphosphate + H2O <=> Precursor Z + Diphosphate (R11372, EC 4.6.1.17). Catalysed by GTP 3',8-cyclase / cyclic pyranopterin monophosphate synthase: mocs1.
3) Precursor Z => Molybdopterin. Precursor Z + 2 Thiocarboxy-[sulfur-carrier protein] <=> Molybdopterin + 2 Sulfur-carrier protein (R09395, EC 2.8.1.12). Catalysed by molybdopterin synthase catalytic subunit: 108276856.
4) Molybdopterin => Adenylated molybdopterin. ATP + Molybdopterin <=> Diphosphate + Adenylated molybdopterin (R09726, EC 2.7.7.75). Catalysed by gephyrin: gphnb (108257648), 108270253.
5) Adenylated molybdopterin => Molybdoenzyme molybdenum cofactor. Adenylated molybdopterin + Molybdate <=> Molybdoenzyme molybdenum cofactor + AMP + H2O (R09735, EC 2.10.1.1). Catalysed by gephyrin: gphnb, 108270253.

Reaction sequence 3 (genes listed for only part of it):
1) GTP => Formamidopyrimidine nucleoside triphosphate. Reaction R00428 (gch1, gch2), as in step 1 of reaction sequence 1.
2) Formamidopyrimidine nucleoside triphosphate => 2,5-Diaminopyrimidine nucleoside triphosphate. Reaction R05046 (gch1, gch2), as in step 2 of reaction sequence 1.
3) 2,5-Diaminopyrimidine nucleoside triphosphate => 2,5-Diamino-6-(5'-triphosphoryl-3',4'-trihydroxy-2'-oxopentyl)-amino-4-oxopyrimidine. Reaction R05048 (gch1, gch2), as in step 3 of reaction sequence 1.
4) 2,5-Diamino-6-(5'-triphosphoryl-3',4'-trihydroxy-2'-oxopentyl)-amino-4-oxopyrimidine => 7,8-Dihydroneopterin 3'-triphosphate. Reaction R04639 (gch1, gch2), as in step 4 of reaction sequence 1.
5) 7,8-Dihydroneopterin 3'-triphosphate => Dihydroneopterin phosphate. Reaction R04638. No gene is listed for this step.
6) Dihydroneopterin phosphate => 7,8-Dihydroneopterin. Reaction R04621. No gene is listed for this step.
* Alternative to steps 5-6: 7,8-Dihydroneopterin 3'-triphosphate => 7,8-Dihydroneopterin. 7,8-Dihydroneopterin 3'-triphosphate + 3 H2O <=> 7,8-Dihydroneopterin + 3 Orthophosphate (R04620, EC 3.1.3.1). Catalysed by alkaline phosphatase: alpl (108255202), alpi.1 (108270517), alpi.2 (108270538), alp3 (108277610).
7) 7,8-Dihydroneopterin => 6-(Hydroxymethyl)-7,8-dihydropterin. Reaction R03504. No gene is listed for this step.
8) 6-(Hydroxymethyl)-7,8-dihydropterin => 6-Hydroxymethyl-7,8-dihydropterin diphosphate. Reaction R03503. No gene is listed for this step.
9) From the product of step 7: 6-(Hydroxymethyl)-7,8-dihydropterin => Dihydropteroate. Reaction R03066. No gene is listed for this step.
10) From the product of step 8: 6-Hydroxymethyl-7,8-dihydropterin diphosphate => Dihydropteroate. Reaction R03067. No gene is listed for this step.
11) Dihydropteroate => Dihydrofolate. ATP + Dihydropteroate + L-Glutamate <=> ADP + Orthophosphate + Dihydrofolate (R02237, EC 6.3.2.17). Catalysed by folylpolyglutamate synthase: fpgs (108278754).
12) Dihydrofolate <=> Tetrahydrofolate. Tetrahydrofolate + NAD+ <=> Dihydrofolate + NADH + H+ (R00936, EC 1.5.1.3). Catalysed by dihydrofolate reductase: zgc:153031 (100528606), dhfr (108255600). Alternatively: Tetrahydrofolate + NADP+ <=> Dihydrofolate + NADPH + H+ (R00939, EC 1.5.1.3). Catalysed by dihydrofolate reductase: zgc:153031, dhfr.

Further reactions:
* 7,8-Dihydroneopterin 3'-triphosphate => 6-Carboxy-5,6,7,8-tetrahydropterin. 7,8-Dihydroneopterin 3'-triphosphate + H2O <=> 6-Carboxy-5,6,7,8-tetrahydropterin + Acetaldehyde + Triphosphate (R09959, EC 4.1.2.50). Catalysed by 6-pyruvoyltetrahydropterin/6-carboxytetrahydropterin synthase: pts.
* Dihydrofolate <=> Folate. Dihydrofolate + NAD+ <=> Folate + NADH + H+ (R02235, EC 1.5.1.3). Catalysed by dihydrofolate reductase: zgc:153031, dhfr.
* Folate => Tetrahydrofolate. Tetrahydrofolate + 2 NAD+ <=> Folate + 2 NADH + 2 H+ (R00937, EC 1.5.1.3). Catalysed by dihydrofolate reductase: zgc:153031, dhfr.
* Tetrahydrofolate <=> THF-L-glutamate. ATP + Tetrahydrofolate + L-Glutamate <=> ADP + Orthophosphate + THF-L-glutamate (R00942, EC 6.3.2.17). Catalysed by folylpolyglutamate synthase: fpgs.
* Folate => Tetrahydrofolate. Tetrahydrofolate + 2 NADP+ <=> Folate + 2 NADPH + 2 H+ (R00940, EC 1.5.1.3). Catalysed by dihydrofolate reductase: zgc:153031, dhfr.
* Dihydrofolate <=> Folate. Dihydrofolate + NADP+ <=> Folate + NADPH + H+ (R02236, EC 1.5.1.3). Catalysed by dihydrofolate reductase: zgc:153031, dhfr.
* 6-Pyruvoyltetrahydropterin => 6-Lactoyl-5,6,7,8-tetrahydropterin. 6-Lactoyl-5,6,7,8-tetrahydropterin + NADP+ <=> 6-Pyruvoyltetrahydropterin + NADPH + H+ (R04285, EC 1.1.1.184, 1.1.1.21). Catalysed by aldehyde reductase: akr1b1.2 (100528852); carbonyl reductase 1: cbr1 (108258607), cbr1l (108279390).
* 6-Lactoyl-5,6,7,8-tetrahydropterin => Tetrahydrobiopterin. Tetrahydrobiopterin + NADP+ <=> 6-Lactoyl-5,6,7,8-tetrahydropterin + NADPH + H+ (R01813, EC 1.1.1.153). Catalysed by sepiapterin reductase: spra.
* Tetrahydrobiopterin => 4a-Hydroxytetrahydrobiopterin. L-Phenylalanine + Tetrahydrobiopterin + Oxygen <=> L-Tyrosine + 4a-Hydroxytetrahydrobiopterin (R07211, EC 1.14.16.1). Catalysed by phenylalanine-4-hydroxylase: pah (108279870).
* 4a-Hydroxytetrahydrobiopterin => Dihydrobiopterin. 4a-Hydroxytetrahydrobiopterin <=> Dihydrobiopterin + H2O (R04734, EC 4.2.1.96). Catalysed by 4a-hydroxytetrahydrobiopterin dehydratase: pcbd1 (100304743), 108279105.
* Dihydrobiopterin <=> Tetrahydrobiopterin. Dihydrobiopterin + NADH + H+ <=> Tetrahydrobiopterin + NAD+ (R01793, EC 1.5.1.34). Catalysed by dihydropteridine reductase: qdprb.1 (100528213), qdpra (108269199).
* Tetrahydrobiopterin => 4a-Hydroxytetrahydrobiopterin. L-Tyrosine + Tetrahydrobiopterin + Oxygen <=> 3,4-Dihydroxy-L-phenylalanine + 4a-Hydroxytetrahydrobiopterin (R07212, EC 1.14.16.2). Catalysed by tyrosine 3-monooxygenase: th (108274586), th2 (108279869).
* Tetrahydrobiopterin => 4a-Hydroxytetrahydrobiopterin. L-Tryptophan + Tetrahydrobiopterin + Oxygen <=> 5-Hydroxy-L-tryptophan + 4a-Hydroxytetrahydrobiopterin (R07213, EC 1.14.16.4). Catalysed by tryptophan 5-monooxygenase: tph1b (108259139), tph2 (108263971), tph1a (108274454).
* Dihydrobiopterin <=> Tetrahydrobiopterin. Dihydrobiopterin + NADPH + H+ <=> Tetrahydrobiopterin + NADP+ (R01794, EC 1.5.1.34). Catalysed by dihydropteridine reductase: qdprb.1, qdpra.
* 7,8-Dihydrobiopterin => Tetrahydrobiopterin. Tetrahydrobiopterin + NADP+ <=> 7,8-Dihydrobiopterin + NADPH + H+ (R11765, EC 1.5.1.3). Catalysed by dihydrofolate reductase: zgc:153031, dhfr.
* Sepiapterin => 7,8-Dihydrobiopterin. 7,8-Dihydrobiopterin + NADP+ <=> Sepiapterin + NADPH + H+ (R02975, EC 1.1.1.153, 1.1.1.184). Catalysed by sepiapterin reductase: spra; carbonyl reductase 1: cbr1, cbr1l.
* 6-Pyruvoyltetrahydropterin => 6-(1'-Hydroxy-2'-oxopropyl)-tetrahydropterin. 6-(1'-Hydroxy-2'-oxopropyl)-tetrahydropterin + NADP+ <=> 6-Pyruvoyltetrahydropterin + NADPH + H+ (R11763, EC 1.1.1.153). Catalysed by sepiapterin reductase: spra.
* 6-(1'-Hydroxy-2'-oxopropyl)-tetrahydropterin => Tetrahydrobiopterin. Tetrahydrobiopterin + NADP+ <=> 6-(1'-Hydroxy-2'-oxopropyl)-tetrahydropterin + NADPH + H+ (R11764, EC 1.1.1.21). Catalysed by aldehyde reductase: akr1b1.2.
* Molybdoenzyme molybdenum cofactor => Thio-molybdenum cofactor. Molybdoenzyme molybdenum cofactor + L-Cysteine + Reduced acceptor + H+ <=> Thio-molybdenum cofactor + L-Alanine + H2O + Acceptor (R11583, EC 2.8.1.9). Catalysed by molybdenum cofactor sulfurtransferase: mocos (108263722).
* THF-polyglutamate <=> THF-polyglutamate. ATP + THF-polyglutamate(n) + L-Glutamate <=> ADP + Orthophosphate + THF-polyglutamate(n+1) (R04241, EC 6.3.2.17). Catalysed by folylpolyglutamate synthase: fpgs.
* THF-polyglutamate => Tetrahydrofolate. THF-polyglutamate + (n-1) H2O <=> Tetrahydrofolate + (n-1) L-Glutamate (R04242, EC 3.4.19.9). Catalysed by gamma-glutamyl hydrolase: gghl (108265017), ggh (108267579), zgc:171566 (108281015).

Name of this pathway: Folate biosynthesis - Ictalurus punctatus (channel catfish)
KEGG pathway ipu00790
Class: Metabolism > Metabolism of cofactors and vitamins

Modules complete in this genome:
* Tetrahydrobiopterin biosynthesis, GTP => BH4 (M00842)
* Molybdenum cofactor biosynthesis, GTP => molybdenum cofactor (M00880)
